Alpha-ribazole biosynthesis in Hoylesella enoeca

Class: Nucleoside biosynthesis. Proteins placed by automatic annotation (unreviewed entries).

Sub-pathway: alpha-ribazole from 5,6-dimethylbenzimidazole
Step 1 of 2: nicotinate-nucleotide--dimethylbenzimidazole phosphoribosyltransferase (EC 2.4.2.21). Genes: cobT (AS203_09545, A0A0S2KPE3)
  5,6-dimethylbenzimidazole + nicotinate beta-D-ribonucleotide = alpha-ribazole 5'-phosphate + nicotinate + H(+) [RHEA:11196]
